A KEGG organism pathway
Organism: Xanthomonas sacchari (Prokaryotes > Bacteria > other Gammaproteobacteria > Xanthomonas)
The steps and any description are KEGG's general ones. This genome's genes are matched to them by orthology.

Genes:
* SB85_06630: DNA mismatch repair protein MutS [K03555]
* uvrD (SB85_12280): DNA-dependent helicase II [K03657; EC 5.6.2.4]
* sbcB (SB85_03315): exonuclease I [K01141; EC 3.1.11.1]
* SB85_04040: exodeoxyribonuclease [K03601; EC 3.1.11.6]
* SB85_06000: exodeoxyribonuclease VII small subunit [K03602; EC 3.1.11.6]
* SB85_01425: ssDNA exonuclease RecJ [K07462; EC 3.1.-.-]
* SB85_19195: single-stranded DNA-binding protein [K03111]
* SB85_12625: DNA polymerase III subunit beta [K02338; EC 2.7.7.7]
* SB85_07600: DNA polymerase III subunit gamma/tau [K02343; EC 2.7.7.7]
* SB85_06100: DNA polymerase III subunit delta [K02340; EC 2.7.7.7]
* SB85_07490: DNA polymerase III subunit delta' [K02341; EC 2.7.7.7]
* SB85_07670: DNA polymerase III subunit epsilon [K02342; EC 2.7.7.7]
* SB85_09515: DNA polymerase III subunit chi [K02339; EC 2.7.7.7]
* SB85_03230: NAD-dependent DNA ligase LigA [K01972; EC 6.5.1.2]

The pathway described above: Mismatch repair - Xanthomonas sacchari
KEGG pathway xsa03430
Class: Genetic Information Processing > Replication and repair
